Organism: Citricoccus muralis. Proteins placed by automatic annotation (unreviewed entries).

Sub-pathway: glycine from L-serine
Step 1 of 1: glycine hydroxymethyltransferase (EC 2.1.2.1). Genes: glyA (C8E99_3101, A0A3D9LFP5), glyA (C8E99_2876, A0A3D9LHT4)
  (6R)-5,10-methylene-5,6,7,8-tetrahydrofolate + glycine + H2O = (6S)-5,6,7,8-tetrahydrofolate + L-serine [RHEA:15481]

Pathway: glycine biosynthesis (amino-acid biosynthesis) in Citricoccus muralis.
